MapMan bin: RNA processing > RNA modification > thiolation > CTU1-URM1 pathway
Species: Lactuca sativa
Database: MapMan bin assignment (PLAZA 5.0)
Identifier: 16.5.5.1
Parent bin: RNA processing > RNA modification > thiolation
Child terms with annotated genes: RNA processing > RNA modification > thiolation > CTU1-URM1 pathway > mercaptopyruvate sulfurtransferase (MST/RDH) (3); RNA processing > RNA modification > thiolation > CTU1-URM1 pathway > sulfur carrier protein (URM1) (1); RNA processing > RNA modification > thiolation > CTU1-URM1 pathway > adenylyltransferase (CNX5) (1); RNA processing > RNA modification > thiolation > CTU1-URM1 pathway > CTU1-CTU2 tRNA thiouridylase complex (2)

RNA processing > RNA modification > thiolation > CTU1-URM1 pathway > mercaptopyruvate sulfurtransferase (MST/RDH) (3):
Lsat_1_v5_gn_8_160501, Lsat_1_v5_gn_4_93521, Lsat_1_v5_gn_7_110680

RNA processing > RNA modification > thiolation > CTU1-URM1 pathway > sulfur carrier protein (URM1) (1):
Lsat_1_v5_gn_8_87621

RNA processing > RNA modification > thiolation > CTU1-URM1 pathway > adenylyltransferase (CNX5) (1):
- Lsat_1_v5_gn_5_3221

RNA processing > RNA modification > thiolation > CTU1-URM1 pathway > CTU1-CTU2 tRNA thiouridylase complex (2):
Lsat_1_v5_gn_3_7661 Lsat_1_v5_gn_8_81281
